Vesicle trafficking > post-Golgi trafficking > target membrane fusion > membrane fusion complexes > Qa-type SNARE components > SYP3-group component
Micromonas commoda, MapMan bin assignment (PLAZA 5.0)

Identifier: 22.3.5.1.1.3
Parent bin: Vesicle trafficking > post-Golgi trafficking > target membrane fusion > membrane fusion complexes > Qa-type SNARE components

Genes assigned to this bin (1):
- MCO02G165
